One subsystem of EMBL GEMs Microlunatus phosphovorus NM 1, a genome-scale metabolic model of Microlunatus phosphovorus NM 1: 3 reactions and 5 genes.
The model file names no subsystems; reactions are grouped by the subsystem or pathway that their identifiers have in BiGG, VMH, KEGG or MetaCyc, so a group may be only a fragment of its pathway.

reaction | equation | compartment | EC | gene rule | PMID
Acyl-CoA dehydrogenase (butanoyl-CoA) | Crotonoyl-CoA + H+ + Nicotinamide adenine dinucleotide - reduced → Butanoyl-CoA + Nicotinamide adenine dinucleotide | cytosol | 1.3.99.2 | WP_041789738.1 or WP_041790500.1 or WP_083843879.1 | -
Acyl-CoA dehydrogenase (hexanoyl-CoA) | H+ + Trans-Hex-2-enoyl-CoA + Nicotinamide adenine dinucleotide - reduced → Hexanoyl-CoA (n-C6:0CoA) + Nicotinamide adenine dinucleotide | cytosol | 1.3.1.44 | WP_041790500.1 or WP_083843879.1 | -
Fatty acid  CoA ligase  tetradecanoate | ATP + Coenzyme A + Tetradecanoate (n-C14:0) → AMP + Diphosphate + Tetradecanoyl-CoA (n-C14:0CoA) | cytosol | - | WP_013861954.1 or WP_013865642.1 | -

Genes: WP_041789738.1, WP_041790500.1, WP_083843879.1, WP_013861954.1, WP_013865642.1

Subsystem: Fatty Acid Degradation